A KEGG organism pathway
Organism: Pseudomonas sessilinigenes (Prokaryotes > Bacteria > other Gammaproteobacteria > Pseudomonas)
Derived from the reference map by orthology, which does not show that the pathway is active here.

Genes
* C4K39_1040: Alginate polymerase/glycosyltransferase Alg8 [K19290; EC 2.4.1.33]
* C4K39_1039: Alginate polymerization protein Alg44, membrane fusion protein [K19291; EC 2.4.1.33]
* C4K39_1033: putative poly(beta-D-mannuronate) O-acetylase [K19294]
* C4K39_1032: Alginate O-acetyltransferase AlgJ, inner membrane [K19295]
* C4K39_1031: Alginate O-acetyltransferase AlgF, periplasmic [K19296]
* C4K39_1035: Alginate O-acetyltransferase AlgX, periplasmic [K19293]
* C4K39_6126: Pellicle/biofilm biosynthesis protein PslA, polyprenyl glycosylphosphotransferase [K20997]
* C4K39_6130: Pellicle/biofilm biosynthesis protein PslF, CAZy glycosyltransferase family 4 [K20999]
* C4K39_6132: Putative glycosyl transferase [K21001]
* C4K39_6133: Pellicle/biofilm biosynthesis protein PslI, CAZy glycosyltransferase family 4 [K21002]
* C4K39_0166: Biofilm PGA synthesis N-glycosyltransferase PgaC [K11936; EC 2.4.1.-]
* C4K39_0167: Biofilm PGA synthesis auxiliary protein PgaD [K11937]
* C4K39_0261: Serine acetyltransferase [K00640; EC 2.3.1.30]
* C4K39_4660: Serine acetyltransferase [K00640; EC 2.3.1.30]

The pathway described above: Exopolysaccharide biosynthesis - Pseudomonas sessilinigenes
KEGG pathway psep00543
Class: Metabolism > Glycan biosynthesis and metabolism

Extracellular polysaccharides or exopolysaccharides (EPS) are diverse macromolecules synthesized by microorganisms and secreted into the surrounding environment. Major parts of biofilms for bacterial communities are formed by exopolysaccharides, such as colonic acid, alginate, Psl polysaccharide, poly-N-acetyl-glucosamine and vibrio polysaccharide. Other examples of EPSs include amylovoran and stewartan in plant-pathogenic bacteria, as well as industrially used xanthan.

Related pathways
* Biofilm formation - Pseudomonas aeruginosa
